# Other types of O-glycan biosynthesis - Argopecten irradians (bay scallop)
KEGG pathway airr00514
Organism: Argopecten irradians (bay scallop) (Eukaryotes > Animals > other Protostomes > Mollusks)
Derived from the reference map by orthology, which does not show that the pathway is active here.
Class: Metabolism > Glycan biosynthesis and metabolism

Reactions:
UDP-alpha-D-galactose + Procollagen 5-hydroxy-L-lysine <=> UDP + 5-(D-Galactosyloxy)-L-lysine-procollagen (R03380, EC 2.4.1.50). Catalysed by collagen beta-1,O-galactosyltransferase: 138321441.
UDP-N-acetyl-D-galactosamine + [Protein]-L-serine <=> UDP + Tn antigen (R05907, EC 2.4.1.41). Catalysed by polypeptide N-acetylgalactosaminyltransferase: 138311091, 138314219, 138314315, 138314464, 138314571, 138314572, 138314727, 138314885, 138314943, 138315109, 138318808, 138319254, 138320044, 138322750, 138324326, 138324327, 138328147, 138329907, 138332979, 138332980.
UDP-D-galactose + Tn antigen <=> UDP + Thomsen-Friedenreich antigen (R05908, EC 2.4.1.122). Catalysed by glycoprotein-N-acetylgalactosamine 3-beta-galactosyltransferase: 138305552, 138308527, 138314470, 138314573, 138316571, 138322964, 138323000, 138324004, 138324454, 138324604, 138324605, 138329807, 138329977.
Dolichyl phosphate D-mannose + [Protein]-L-serine <=> Dolichyl phosphate + G13027 (R07620, EC 2.4.1.109). Catalysed by dolichyl-phosphate-mannose-protein mannosyltransferase: 138317594, 138321936.
UDP-D-xylose + G13051 <=> UDP + G03532 (R09290, EC 2.4.2.42). Catalysed by UDP-D-xylose:beta-D-glucoside alpha-1,3-D-xylosyltransferase: 138329483.
GDP-L-fucose + [Protein]-L-serine <=> GDP + G13052 (R09295, EC 2.4.1.221). Catalysed by peptide-O-fucosyltransferase: 138321415, 138321822, 138325021.
UDP-N-acetyl-D-glucosamine + G13052 <=> UDP + G13053 (R09296, EC 2.4.1.222). Catalysed by fringe: 138324084.
UDP-D-galactose + G13053 <=> UDP + G13054 (R09299, EC 2.4.1.-). Catalysed by beta-1,4-galactosyltransferase 1: 138318369, 138318409; beta-1,4-galactosyltransferase 3: 138314952, 138336459.
UDP-N-acetyl-D-glucosamine + [Protein]-L-serine <=> UDP + G12573 (R09304, EC 2.4.1.255). Catalysed by protein O-GlcNAc transferase: 138327733, 138327734; EGF domain-specific O-GlcNAc transferase: 138336879.
UDP-D-glucose + [Protein]-L-serine <=> UDP + G13051 (R09315, EC 2.4.1.376). Catalysed by EGF-domain serine glucosyl/xylosyltransferase: 138336240.
UDP-D-glucose + G13052 <=> UDP + G10981 (R09316, EC 2.4.1.-). Catalysed by UDP-glucose:O-linked fucose beta-1,3-glucosyltransferase: 138332330.
UDP-D-xylose + G03532 <=> UDP + G10913 (R12637, EC 2.4.2.62). Catalysed by xylosyl alpha-1,3-xylosyltransferase: 138315930.

Other genes on the map:
138322679: alpha-(1,3)-fucosyltransferase 10-like [K09669; EC 2.4.1.221]
138322684: alpha-(1,3)-fucosyltransferase 10-like isoform X1 [K09669; EC 2.4.1.221]
138323926: alpha-(1,3)-fucosyltransferase 11-like [K11257; EC 2.4.1.221]
